Organism: Oropetium thomaeum
Source: MapMan bin assignment (PLAZA 5.0)

NADPH:cytochrome reductase (3):
Ot_Chr2_gn32148, Ot_Chr6_g01914, Ot_Chr9_gn39483

MapMan bin: Cell wall organisation > lignin > monolignol biosynthesis > Cyt-P450 hydroxylase electron supply
Identifier: 21.6.1.10
Parent bin: Cell wall organisation > lignin > monolignol biosynthesis
Child terms with annotated genes: Cell wall organisation > lignin > monolignol biosynthesis > Cyt-P450 hydroxylase electron supply > NADPH:cytochrome P450 reductase (CPR) (3)
